Heme biosynthesis in Roseovarius mucosus SMR3

Genome GCF_002080415.1 (Alphaproteobacteria); 11 of 14 orthologous groups present.

- GlnS, Glutamyl-tRNA synthetase (COG0008; EC 6.1.1.17): ROSMUCSMR3_RS02675 (WP_081506363.1, 470 aa), ROSMUCSMR3_RS18230 (WP_081508283.1, 441 aa), ROSMUCSMR3_RS19610 (WP_081508467.1, 277 aa)
- HemL, Glutamate-1-semialdehyde aminotransferase (COG0001; EC 5.4.3.8): ROSMUCSMR3_RS07920 (WP_217521286.1, 456 aa)
- HemB, Delta-aminolevulinic acid dehydratase (porphobilinogen synthase) (COG0113; EC 4.2.1.24): ROSMUCSMR3_RS03495 (WP_081506467.1, 333 aa)
- HemC, Porphobilinogen deaminase (COG0181; EC 2.5.1.61): ROSMUCSMR3_RS03705 (WP_081506494.1, 315 aa)
- HemD, Uroporphyrinogen-III synthase (COG1587; EC 4.2.1.75): ROSMUCSMR3_RS10435 (WP_081507270.1, 243 aa)
- HemE, Uroporphyrinogen-III decarboxylase (COG0407; EC 4.1.1.37): ROSMUCSMR3_RS03700 (WP_081506493.1, 344 aa)
- HemF, Coproporphyrinogen III oxidase, oxygen-dependent (COG0408; EC 1.3.3.3): ROSMUCSMR3_RS12805 (WP_081507544.1, 296 aa)
- HemN, Coproporphyrinogen III oxidase, SAM-dependent (COG0635; EC 1.3.98.3): ROSMUCSMR3_RS07465 (WP_081506916.1, 451 aa), ROSMUCSMR3_RS10245 (WP_081507248.1, 385 aa)
- HemJ, Protoporphyrinogen oxidase HemJ (COG1981; EC 1.3.99.-): ROSMUCSMR3_RS10210 (WP_081507242.1, 149 aa)
- HemH, Protoheme ferro-lyase (ferrochelatase) (COG0276; EC 4.99.1.1): ROSMUCSMR3_RS10370 (WP_008282720.1, 354 aa)
- CysG2, Siroheme synthase (precorrin-2 oxidase/ferrochelatase domain) (COG1648; EC 1.3.1.76): ROSMUCSMR3_RS01970 (WP_081506276.1, 464 aa)
Not found in this genome: HemA (COG0373), FldA (COG0716), HemY (COG1232)
